Organism: Zostera marina
Source: MapMan bin assignment (PLAZA 5.0)

Genes assigned to this bin (1):
- Zosma04g18260

MapMan bin: Cell cycle organisation > cell cycle control > cyclin-dependent regulation > cyclin activities > cyclin (CYCJ)
Identifier: 13.1.1.1.6
Parent bin: Cell cycle organisation > cell cycle control > cyclin-dependent regulation > cyclin activities
